Protein ubiquitination in Thamnidium elegans

Class: Protein modification. Proteins placed by automatic annotation (unreviewed entries).

Other members. Genes: INT48_001091 (A0A8H7SKR9), INT48_009198 (A0A8H7SPR8), INT48_000124 (A0A8H7SR85), INT48_007242 (A0A8H7STT2), INT48_000327 (A0A8H7SUW6), INT48_008599 (A0A8H7SVB6), INT48_000730 (A0A8H7SWZ1), INT48_009035 (A0A8H7SY16), INT48_002201 (A0A8H7SZI7), INT48_008463 (A0A8H7VTT4), INT48_000274 (A0A8H7VWL4), INT48_004569 (A0A8H7VX42), INT48_002955 (A0A8H7VXV5), INT48_005806 (A0A8H7W149)
